Organism: Thermoanaerobaculum aquaticum. Proteins placed by automatic annotation (unreviewed entries).

Member: apolipoprotein N-acyltransferase (EC 2.3.1.269). Genes: lnt (EG19_11255, A0A062Y0J7)
  N-terminal S-1,2-diacyl-sn-glyceryl-L-cysteinyl-[lipoprotein] + a glycerophospholipid = N-acyl-S-1,2-diacyl-sn-glyceryl-L-cysteinyl-[lipoprotein] + a 2-acyl-sn-glycero-3-phospholipid + H(+) [RHEA:48228]

Pathway: lipoprotein biosynthesis (N-acyl transfer) (protein modification) in Thermoanaerobaculum aquaticum.
